Pentose phosphate pathway - Clostridium hylemonae
KEGG pathway chyl00030
Organism: Clostridium hylemonae (Prokaryotes > Bacteria > Clostridia > Lachnoclostridium)
The steps and any description are KEGG's general ones. This genome's genes are matched to them by orthology.
Class: Metabolism > Carbohydrate metabolism

The pentose phosphate pathway is a process of glucose turnover that produces NADPH as reducing equivalents and pentoses as essential parts of nucleotides. There are two different phases in the pathway. One is irreversible oxidative phase in which glucose-6P is converted to ribulose-5P by oxidative decarboxylation, and NADPH is generated. The other is reversible non-oxidative phase in which phosphorylated sugars are interconverted to generate xylulose-5P, ribulose-5P, and ribose-5P. Phosphoribosyl pyrophosphate (PRPP) formed from ribose-5P is an activated compound used in the biosynthesis of histidine and purine/pyrimidine nucleotides. This pathway map also shows the Entner-Doudoroff pathway where 6-P-gluconate is dehydrated and then cleaved into pyruvate and glyceraldehyde-3P.

Pentose phosphate pathway, non-oxidative phase, fructose-6P => ribose-5P (module M00007, complete in this genome):
1. D-Fructose 6-phosphate + D-Glyceraldehyde 3-phosphate <=> D-Erythrose 4-phosphate + D-Xylulose 5-phosphate (R01067, EC 2.2.1.1). Catalysed by transketolase: CE91St63_00380, CE91St63_00390, tkt_1 (CE91St63_01650), CE91St63_01660, CE91St63_12150, CE91St63_12160, CE91St63_12730, CE91St63_12740, CE91St63_30890, CE91St63_30900, CE91St63_30960, CE91St63_30970, CE91St63_31580, tkt_2 (CE91St63_31590), CE91St63_32750, CE91St63_32760.
2. D-Erythrose 4-phosphate + D-Fructose 6-phosphate <=> Sedoheptulose 7-phosphate + D-Glyceraldehyde 3-phosphate. Sedoheptulose 7-phosphate + D-Glyceraldehyde 3-phosphate <=> D-Erythrose 4-phosphate + D-Fructose 6-phosphate (R08575, EC 2.2.1.2). Catalysed by transaldolase: tal1_1 (CE91St63_01640).
3. Sedoheptulose 7-phosphate + D-Glyceraldehyde 3-phosphate <=> D-Ribose 5-phosphate + D-Xylulose 5-phosphate (R01641, EC 2.2.1.1). Catalysed by transketolase: CE91St63_00380, CE91St63_00390, tkt_1, CE91St63_01660, CE91St63_12150, CE91St63_12160, CE91St63_12730, CE91St63_12740, CE91St63_30890, CE91St63_30900, CE91St63_30960, CE91St63_30970, CE91St63_31580, tkt_2, CE91St63_32750, CE91St63_32760.
4. D-Xylulose 5-phosphate <=> D-Ribulose 5-phosphate. D-Ribulose 5-phosphate <=> D-Xylulose 5-phosphate (R01529, EC 5.1.3.1). Catalysed by ribulose-phosphate 3-epimerase: CE91St63_27370.
5. D-Ribulose 5-phosphate <=> D-Ribose 5-phosphate. D-Ribose 5-phosphate <=> D-Ribulose 5-phosphate (R01056, EC 5.3.1.6). Catalysed by ribose 5-phosphate isomerase B: CE91St63_31470, CE91St63_31720.

Pentose phosphate pathway (Pentose phosphate cycle) (module M00004, partly present):
1. beta-D-Glucose 6-phosphate => D-Glucono-1,5-lactone 6-phosphate. beta-D-Glucose 6-phosphate + NADP+ <=> D-Glucono-1,5-lactone 6-phosphate + NADPH + H+ (R02736, EC 1.1.1.363, 1.1.1.49). Catalysed by glucose-6-phosphate 1-dehydrogenase: zwf (CE91St63_16350). Alternatively: beta-D-Glucose 6-phosphate + NAD+ <=> D-Glucono-1,5-lactone 6-phosphate + NADH + H+ (R10907, EC 1.1.1.363). Catalysed by glucose-6-phosphate 1-dehydrogenase: zwf.
2. D-Glucono-1,5-lactone 6-phosphate => 6-Phospho-D-gluconate. Reaction R02035. No gene is listed for this step.
3. 6-Phospho-D-gluconate => D-Ribulose 5-phosphate. 6-Phospho-D-gluconate + NADP+ <=> D-Ribulose 5-phosphate + CO2 + NADPH + H+ (R01528, EC 1.1.1.44). Catalysed by 6-phosphogluconate dehydrogenase: CE91St63_16340. Alternatively: 6-Phospho-D-gluconate + NAD+ <=> D-Ribulose 5-phosphate + CO2 + NADH + H+ (R10221, EC 1.1.1.343). Catalysed by 6-phosphogluconate dehydrogenase: CE91St63_16340.
4. D-Ribulose 5-phosphate <=> D-Xylulose 5-phosphate. Reaction R01529 (CE91St63_27370), as in step 4 of module M00007.
5. From the product of step 3: D-Ribulose 5-phosphate <=> D-Ribose 5-phosphate. Reaction R01056 (CE91St63_31470, CE91St63_31720), as in step 5 of module M00007.
6. D-Ribose 5-phosphate + D-Xylulose 5-phosphate <=> Sedoheptulose 7-phosphate + D-Glyceraldehyde 3-phosphate. Reaction R01641 (CE91St63_00380, CE91St63_00390, tkt_1, CE91St63_01660, CE91St63_12150, CE91St63_12160, CE91St63_12730, CE91St63_12740, CE91St63_30890, CE91St63_30900, CE91St63_30960, CE91St63_30970, CE91St63_31580, tkt_2, CE91St63_32750, CE91St63_32760), as in step 3 of module M00007.
7. Sedoheptulose 7-phosphate + D-Glyceraldehyde 3-phosphate <=> D-Erythrose 4-phosphate + D-Fructose 6-phosphate. Reaction R08575 (tal1_1), as in step 2 of module M00007.
8. D-Erythrose 4-phosphate + D-Xylulose 5-phosphate <=> D-Fructose 6-phosphate + D-Glyceraldehyde 3-phosphate. Reaction R01067 (CE91St63_00380, CE91St63_00390, tkt_1, CE91St63_01660, CE91St63_12150, CE91St63_12160, CE91St63_12730, CE91St63_12740, CE91St63_30890, CE91St63_30900, CE91St63_30960, CE91St63_30970, CE91St63_31580, tkt_2, CE91St63_32750, CE91St63_32760), as in step 1 of module M00007.
9. D-Fructose 6-phosphate <=> alpha-D-Glucose 6-phosphate. alpha-D-Glucose 6-phosphate <=> D-Fructose 6-phosphate (R13199, EC 5.3.1.9). Catalysed by glucose-6-phosphate isomerase: pgi (CE91St63_35420); glucose-6-phosphate isomerase, archaeal: CE91St63_13620.
10. alpha-D-Glucose 6-phosphate <=> beta-D-Glucose 6-phosphate (R02739, EC 5.3.1.9). Catalysed by glucose-6-phosphate isomerase: pgi; glucose-6-phosphate isomerase, archaeal: CE91St63_13620.

Formaldehyde assimilation, ribulose monophosphate pathway (module M00345, partly present):
1. D-Ribulose 5-phosphate + Formaldehyde <=> D-arabino-Hex-3-ulose 6-phosphate. Reaction R05338. No gene is listed for this step.
2. D-arabino-Hex-3-ulose 6-phosphate <=> D-Fructose 6-phosphate (R05339, EC 5.3.1.27). Catalysed by 6-phospho-3-hexuloisomerase: CE91St63_02380, CE91St63_31180.
3. D-Fructose 6-phosphate => D-Fructose 1,6-bisphosphate. ATP + D-Fructose 6-phosphate <=> ADP + D-Fructose 1,6-bisphosphate (R00756, EC 2.7.1.11). Catalysed by 6-phosphofructokinase 1: pfkA (CE91St63_03760); ATP-dependent phosphofructokinase / diphosphate-dependent phosphofructokinase: pfkA3 (CE91St63_01590), pfp_1 (CE91St63_06890), pfp_2 (CE91St63_07020).
4. D-Fructose 1,6-bisphosphate <=> D-Glyceraldehyde 3-phosphate. D-Fructose 1,6-bisphosphate <=> Glycerone phosphate + D-Glyceraldehyde 3-phosphate (R01068, EC 4.1.2.13). Catalysed by fructose-bisphosphate aldolase, class II: fbaA (CE91St63_05520), CE91St63_09090, CE91St63_24750, CE91St63_29850, CE91St63_30060, CE91St63_30800, CE91St63_31930, CE91St63_33130.

Further reactions:
  2-Dehydro-3-deoxy-6-phospho-D-gluconate <=> D-Glyceraldehyde 3-phosphate + Pyruvate (R05605, EC 4.1.2.14). Catalysed by 2-dehydro-3-deoxyphosphogluconate aldolase / (4S)-4-hydroxy-2-oxoglutarate aldolase: CE91St63_02570, CE91St63_13660.
  D-Ribose 5-phosphate <=> 5-Phospho-alpha-D-ribose 1-diphosphate. ATP + D-Ribose 5-phosphate <=> AMP + 5-Phospho-alpha-D-ribose 1-diphosphate (R01049, EC 2.7.6.1). Catalysed by ribose-phosphate pyrophosphokinase: CE91St63_01270, CE91St63_14550.
  D-Fructose 6-phosphate <=> D-Fructose 1,6-bisphosphate. Diphosphate + D-Fructose 6-phosphate <=> Orthophosphate + D-Fructose 1,6-bisphosphate (R00764, EC 2.7.1.90). Catalysed by ATP-dependent phosphofructokinase / diphosphate-dependent phosphofructokinase: pfkA3, pfp_1, pfp_2.
  D-Fructose 1,6-bisphosphate => D-Fructose 6-phosphate. D-Fructose 1,6-bisphosphate + H2O <=> D-Fructose 6-phosphate + Orthophosphate (R00762, EC 3.1.3.11). Catalysed by fructose-1,6-bisphosphatase III: fbp (CE91St63_24070).
  D-Fructose 6-phosphate => D-Fructose 1,6-bisphosphate. ADP + D-Fructose 6-phosphate <=> AMP + D-Fructose 1,6-bisphosphate (R05805, EC 2.7.1.146). Catalysed by ADP-dependent phosphofructokinase/glucokinase: CE91St63_33110.
  alpha-D-Glucose 6-phosphate <=> beta-D-Fructose 6-phosphate (R02740, EC 5.3.1.9). Catalysed by glucose-6-phosphate isomerase: pgi; glucose-6-phosphate isomerase, archaeal: CE91St63_13620.
  D-Ribose <=> D-Ribose 5-phosphate. ATP + D-Ribose <=> ADP + D-Ribose 5-phosphate (R01051, EC 2.7.1.15). Catalysed by ribokinase: CE91St63_28480, rbsK (CE91St63_32680).
  alpha-D-Ribose 1-phosphate <=> D-Ribose 5-phosphate (R01057, EC 5.4.2.2, 5.4.2.7). Catalysed by phosphoglucomutase: CE91St63_01400; phosphopentomutase: deoB (CE91St63_14480).
  2-Deoxy-D-ribose 1-phosphate <=> 2-Deoxy-D-ribose 5-phosphate (R02749, EC 5.4.2.7). Catalysed by phosphopentomutase: deoB.
  2-Deoxy-D-ribose 5-phosphate <=> D-Glyceraldehyde 3-phosphate. 2-Deoxy-D-ribose 5-phosphate <=> D-Glyceraldehyde 3-phosphate + Acetaldehyde (R01066, EC 4.1.2.4). Catalysed by deoxyribose-phosphate aldolase: deoC_1 (CE91St63_00400), CE91St63_13590, CE91St63_13600, deoC_2 (CE91St63_14460).
  Deoxyribose <=> 2-Deoxy-D-ribose 5-phosphate. 2-Deoxy-D-ribose 5-phosphate + ADP <=> Deoxyribose + ATP (R02750, EC 2.7.1.15). Catalysed by ribokinase: CE91St63_28480, rbsK.

Modules complete in this genome:
  PRPP biosynthesis, ribose-5P => PRPP (M00005)
  Pentose phosphate pathway, non-oxidative phase, fructose-6P => ribose-5P (M00007)
